Organism: Mesobacillus persicus. Proteins placed by automatic annotation (unreviewed entries).

Member: glycine hydroxymethyltransferase (EC 2.1.2.1). Genes: glyA (SAMN05192533_114102, A0A1H8H614)
  (6R)-5,10-methylene-5,6,7,8-tetrahydrofolate + glycine + H2O = (6S)-5,6,7,8-tetrahydrofolate + L-serine [RHEA:15481]
Member: formate--tetrahydrofolate ligase (EC 6.3.4.3). Genes: fhs (SAMN05192533_11614, A0A1H8I1N7)
  (6S)-5,6,7,8-tetrahydrofolate + formate + ATP = (6R)-10-formyltetrahydrofolate + ADP + phosphate [RHEA:20221]
Member: methylenetetrahydrofolate dehydrogenase (NADP(+)) (EC 1.5.1.5); methenyltetrahydrofolate cyclohydrolase (EC 3.5.4.9). Genes: folD (SAMN05192533_106243, A0A1H8C092)
  (6R)-5,10-methylene-5,6,7,8-tetrahydrofolate + NADP(+) = (6R)-5,10-methenyltetrahydrofolate + NADPH [RHEA:22812]
  (6R)-5,10-methenyltetrahydrofolate + H2O = (6R)-10-formyltetrahydrofolate + H(+) [RHEA:23700]
Other members. Genes: SAMN05192533_101136 (A0A1H7VUU6)

Pathway: tetrahydrofolate interconversion (one-carbon metabolism) in Mesobacillus persicus.
